Galactose metabolism - Hymenobacter nivis
KEGG pathway hnv00052
Organism: Hymenobacter nivis (Prokaryotes > Bacteria > Bacteroidota > Hymenobacter)
Genes are placed on KEGG's reference pathway by orthology. The organism may not use every step.
Only part of this genome's gene assignments is listed here.
Class: Metabolism > Carbohydrate metabolism

## Galactose degradation, Leloir pathway, galactose => alpha-D-glucose-1P (module M00632, complete in this genome)
1. D-Galactose <=> alpha-D-Galactose (R10619, EC 5.1.3.3). Catalysed by aldose 1-epimerase: DDQ68_05655.
2. alpha-D-Galactose => alpha-D-Galactose 1-phosphate. ATP + alpha-D-Galactose <=> ADP + alpha-D-Galactose 1-phosphate (R01092, EC 2.7.1.6). Catalysed by galactokinase: galK (DDQ68_07970).
3. alpha-D-Galactose 1-phosphate + UDP-glucose <=> UDP-alpha-D-galactose + D-Glucose 1-phosphate. Reaction R00955.
4. UDP-alpha-D-galactose <=> UDP-glucose. UDP-glucose <=> UDP-alpha-D-galactose (R00291, EC 5.1.3.2). Catalysed by UDP-glucose 4-epimerase: galE (DDQ68_14415), DDQ68_20290.

## Further reactions
UDP-alpha-D-galactose <=> UDP-alpha-D-galactofuranose (R00505, EC 5.4.99.9). Catalysed by UDP-galactopyranose mutase: glf (DDQ68_12500).
D-Tagatose 6-phosphate <=> D-Tagatose 1,6-bisphosphate. D-Tagatose 6-phosphate + ATP <=> D-Tagatose 1,6-bisphosphate + ADP (R03236, EC 2.7.1.11). Catalysed by 6-phosphofructokinase 1: pfkA (DDQ68_07795).
D-Tagatose 6-phosphate <=> D-Tagatose 1,6-bisphosphate. CTP + D-Tagatose 6-phosphate <=> CDP + D-Tagatose 1,6-bisphosphate (R03237, EC 2.7.1.11). Catalysed by 6-phosphofructokinase 1: pfkA.
D-Tagatose 6-phosphate <=> D-Tagatose 1,6-bisphosphate. UTP + D-Tagatose 6-phosphate <=> UDP + D-Tagatose 1,6-bisphosphate (R03238, EC 2.7.1.11). Catalysed by 6-phosphofructokinase 1: pfkA.
D-Tagatose 6-phosphate <=> D-Tagatose 1,6-bisphosphate. ITP + D-Tagatose 6-phosphate <=> IDP + D-Tagatose 1,6-bisphosphate (R03239, EC 2.7.1.11). Catalysed by 6-phosphofructokinase 1: pfkA.
Galactan => D-Galactose. Galactan + H2O <=> D-Galactose + Galactan (R01105, EC 3.2.1.23). Catalysed by beta-galactosidase: DDQ68_05195.
Sucrose => D-Glucose + D-Fructose. Sucrose + H2O <=> D-Fructose + D-Glucose (R00801, EC 3.2.1.20). Catalysed by alpha-glucosidase: DDQ68_10115.
D-Glucose 1-phosphate <=> alpha-D-Glucose 6-phosphate (R00959, EC 5.4.2.2). Catalysed by phosphoglucomutase: DDQ68_06820, DDQ68_08335.

## Modules complete in this genome
Galactose degradation, Leloir pathway, galactose => alpha-D-glucose-1P (M00632)
UDP-Gal biosynthesis, Gal => UDP-Gal (M00554)
UDP-Galf biosynthesis, UDP-Glc => UDP-Galf (M01004)
